One subsystem of EMBL GEMs Croceicoccus pelagius Ery9, a genome-scale metabolic model of Croceicoccus pelagius Ery9: 19 reactions and 5 genes.
The model file names no subsystems; reactions are grouped by the subsystem or pathway that their identifiers have in BiGG, VMH, KEGG or MetaCyc, so a group may be only a fragment of its pathway.

reaction | equation | compartment | EC | gene rule | PMID
3-methylbutanoic acid transport via diffusion (extracellular to periplasm) | 3-Methylbutanoic acid [extracellular space] <-> 3-Methylbutanoic acid [periplasm] | several | - | WP_066766787.1 or WP_066766990.1 | -
4-hydroxybenzaldehyde transport via diffusion (extracellular to periplasm) | 4-Hydroxybenzaldehyde [extracellular space] <-> 4-Hydroxybenzaldehyde [periplasm] | several | - | WP_066766787.1 or WP_066766990.1 | -
Adenosine transport via diffusion (extracellular to periplasm) | Adenosine [extracellular space] <-> Adenosine [periplasm] | several | - | - | -
Butanol transport via diffusion (extracellular to periplasm) | Butanol [extracellular space] <-> Butanol [periplasm] | several | - | WP_066766787.1 or WP_066766990.1 | -
Deoxyadenosine transport via diffusion (extracellular to periplasm) | Deoxyadenosine [extracellular space] <-> Deoxyadenosine [periplasm] | several | - | - | -
Deoxycytidine transport via diffusion (extracellular to periplasm) | Deoxycytidine [extracellular space] <-> Deoxycytidine [periplasm] | several | - | - | -
Guanine transport via diffusion (extracellular to periplasm) | Guanine [extracellular space] <-> Guanine [periplasm] | several | - | WP_066766787.1 or WP_066766990.1 | -
4-hydroxyphenylacetate transport via diffusion (extracellular to periplasm) | 4-Hydroxyphenylacetate [extracellular space] <-> 4-Hydroxyphenylacetate [periplasm] | several | - | - | -
Isobutyrate transport via diffusion (extracellular to periplasm) | Isobutyrate [extracellular space] <-> Isobutyrate [periplasm] | several | - | WP_066766787.1 or WP_066766990.1 | -
Xylt1 | M-Xylene [extracellular space] <-> M-Xylene [periplasm] | several | - | - | -
Oxalate:Formate antiporter (extracellular to periplasm) | Oxalate [extracellular space] <-> Oxalate [periplasm] | several | - | WP_066766787.1 or WP_066766990.1 | -
P Xylt1 | P-methyltoluene [extracellular space] <-> P-methyltoluene [periplasm] | several | - | - | -
Salmochelin S4 Fe III transport via ton system extracellular | H+ [periplasm] + Salmochelin-S4-Fe-III [extracellular space] -> H+ [cytosol] + Salmochelin-S4-Fe-III [periplasm] | several | - | - | -
Toluene  outer membrane porin transport | Toluene [extracellular space] <-> Toluene [periplasm] | several | - | WP_066766787.1 or WP_066766990.1 | -
Uridine transport via diffusion (extracellular to periplasm) | Uridine [extracellular space] <-> Uridine [periplasm] | several | - | - | -
Novobiocin transport via diffusion (extracellular to periplasm) | Novobiocin [extracellular space] <-> Novobiocin [periplasm] | several | - | none (spontaneous) | -
Novobiocin transport via TolC system | H+ [periplasm] + Novobiocin [periplasm] -> H+ [cytosol] + Novobiocin [extracellular space] | several | - | WP_066764566.1 and WP_066766530.1 and WP_066766531.1 | -
Rifampin transport via diffusion (extracellular to periplasm) | Rifampin [extracellular space] <-> Rifampin [periplasm] | several | - | none (spontaneous) | -
Rifampin transport via TolC system | H+ [periplasm] + Rifampin [periplasm] -> H+ [cytosol] + Rifampin [extracellular space] | several | - | WP_066764566.1 and WP_066766530.1 and WP_066766531.1 | -

Subsystem: Transport, Outer Membrane